Organism: Sphingomonas cavernae. Proteins placed by automatic annotation (unreviewed entries).

Member: gamma-glutamyltransferase (EC 2.3.2.2); glutathione gamma-glutamate hydrolase (EC 3.4.19.13). Genes: ggt (D3876_09590, A0A418WNB4)
  an N-terminal (5-L-glutamyl)-[peptide] + an alpha-amino acid = 5-L-glutamyl amino acid + an N-terminal L-alpha-aminoacyl-[peptide] [RHEA:23904]
  glutathione + H2O = L-cysteinylglycine + L-glutamate [RHEA:28807]
  an S-substituted glutathione + H2O = an S-substituted L-cysteinylglycine + L-glutamate [RHEA:59468]
Member: glutathione gamma-glutamate hydrolase (EC 3.4.19.13); gamma-glutamyltransferase (EC 2.3.2.2). Genes: ggt (D3876_04490, A0A418WQQ4)
  an S-substituted glutathione + H2O = an S-substituted L-cysteinylglycine + L-glutamate [RHEA:59468]
  an N-terminal (5-L-glutamyl)-[peptide] + an alpha-amino acid = 5-L-glutamyl amino acid + an N-terminal L-alpha-aminoacyl-[peptide] [RHEA:23904]
  glutathione + H2O = L-cysteinylglycine + L-glutamate [RHEA:28807]

Pathway: glutathione metabolism (sulfur metabolism) in Sphingomonas cavernae.
